Tetrahydrofolate biosynthesis in Halalkalicoccus jeotgali B3

Class: Cofactor biosynthesis. Proteins placed by automatic annotation (unreviewed entries).

Sub-pathway: 2-amino-4-hydroxy-6-hydroxymethyl-7,8-dihydropteridine diphosphate from 7,8-dihydroneopterin triphosphate
Step 3 of 4: dihydroneopterin aldolase (EC 4.1.2.25). Genes: mptD (C497_09908, D8J945)
  7,8-dihydroneopterin = 6-hydroxymethyl-7,8-dihydropterin + glycolaldehyde [RHEA:10540]
Step 4 of 4: 2-amino-4-hydroxy-6-hydroxymethyldihydropteridine diphosphokinase (EC 2.7.6.3). Genes: mptE (C497_06012, D8J2E9)
  6-hydroxymethyl-7,8-dihydropterin + ATP = (7,8-dihydropterin-6-yl)methyl diphosphate + AMP + H(+) [RHEA:11412]
